EMBL GEMs Jeotgalicoccus marinus DSM 19772: NAD Metabolism
Organism: Jeotgalicoccus marinus DSM 19772
4 reactions and 3 genes.
The model file names no subsystems; reactions are grouped by the subsystem or pathway that their identifiers have in BiGG, VMH, KEGG or MetaCyc, so a group may be only a fragment of its pathway.

reaction | equation | compartment | EC | gene rule | PMID
NMNHYD: Nicotinamide ribonucleotide phosphohydrolase | H2O + NMN → Phosphate + N Ribosylnicotinamide C11H15N2O5 | cytosol | 3.1.3.5 | WP_026867356.1 or WP_026867437.1 | -
PNP: Purine nucleoside phosphorylase | Phosphate + N Ribosylnicotinamide C11H15N2O5 ⇌ H+ + Nicotinamide + Alpha-D-Ribose 1-phosphate | cytosol | 2.4.2.1 | WP_026866293.1 | -
NP1: Nucleotide phosphatase | H+ + Nicotinate + Alpha-D-Ribose 1-phosphate → Phosphate + Nicotinate D-ribonucleoside | cytosol | 2.4.2.1 | - | -
NICRNS: Nicotinate D-ribonucleotide synthase (ATP) | ATP + Nicotinate D-ribonucleoside → ADP + H+ + Nicotinate D-ribonucleotide | cytosol | 2.7.1.173 | WP_026867356.1 or WP_026867437.1 | -

Genes: WP_026867356.1, WP_026867437.1, WP_026866293.1